superpathway of guanosine nucleotides de novo biosynthesis I

Organism: Sphagnum fallax
Source: SfallaxCyc enzyme list, placed on PMN pathways by enzyme name (computationally predicted pathway/genome database)

Reaction steps:
[guanosine ribonucleotides de novo biosynthesis]
1. IMP + H2O + NAD+ <=> XMP + NADH + H+ (EC 1.1.1.205; IMP-DEHYDROG-RXN)
   enzyme: inosine 5'-monophosphate dehydrogenase, encoded by Sphfalx14G012400, Sphfalx07G012300, Sphfalx17G041700
2. XMP + H2O + L-glutamine + ATP => 2 H+ + L-glutamate + GMP + diphosphate + AMP (EC 6.3.5.2; GMP-SYN-GLUT-RXN)
   enzyme: xanthosine-5'-phosphate:L-glutamine amido-ligase (AMP-forming), encoded by Sphfalx16G046300
3. ATP + GMP <=> ADP + GDP (EC 2.7.4.8; GUANYL-KIN-RXN)
   enzyme: guanylate kinase, encoded by Sphfalx07G032400, Sphfalx09G069400, Sphfalx10G098900
4. ATP + GDP => ADP + GTP (EC 2.7.4.6; GDPKIN-RXN)
   no enzyme is linked to this step in the database
[guanosine deoxyribonucleotides de novo biosynthesis I]
5. GDP + a reduced thioredoxin => dGDP + an oxidized thioredoxin + H2O (EC 1.17.4.1; GDPREDUCT-RXN)
   enzyme: ribonucleoside-diphosphate reductase, encoded by Sphfalx06G070500, Sphfalx13G074600, Sphfalx14G056200, Sphfalx15G024400, Sphfalx02G070300, Sphfalx03G062300, Sphfalx17G092000, Sphfalx17G101800, Sphfalx11G100700
6. ATP + dGDP => ADP + dGTP (EC 2.7.4.6; DGDPKIN-RXN)
   no enzyme is linked to this step in the database

Genes (16): Sphfalx14G012400, Sphfalx07G012300, Sphfalx17G041700, Sphfalx16G046300, Sphfalx07G032400, Sphfalx09G069400, Sphfalx10G098900, Sphfalx06G070500, Sphfalx13G074600, Sphfalx14G056200, Sphfalx15G024400, Sphfalx02G070300, Sphfalx03G062300, Sphfalx17G092000, Sphfalx17G101800, Sphfalx11G100700

Identifier: PWY-7228
Pathway class: Purine Nucleotide De Novo Biosynthesis
Sub-pathways: guanosine deoxyribonucleotides de novo biosynthesis I; guanosine ribonucleotides de novo biosynthesis
Linked pathways: IMP -> Inosine-5'-phosphate Biosynthesis
Evidence in the reference record: computational
